MapMan bin: Cell cycle organisation > organelle division > plastid division > peptidoglycan system > GlcNAc:UDP-N-acetylmuramic acid pentapeptide-PP-undecaprenol formation > enzyme MraY
Species: Sequoiadendron giganteum
Database: MapMan bin assignment (PLAZA 5.0)
Identifier: 13.6.1.8.3.1
Parent bin: Cell cycle organisation > organelle division > plastid division > peptidoglycan system > GlcNAc:UDP-N-acetylmuramic acid pentapeptide-PP-undecaprenol formation

Genes assigned to this bin (2):
- SEGI_20862
- SEGI_21633
